EMBL GEMs Lentzea albida DSM 44437: genome-scale metabolic model of Lentzea albida DSM 44437
Built automatically with CarveMe from the RefSeq genome (Machado et al. 2018, PMID 30192979).

The model has 1823 reactions, 1253 metabolites and 1199 genes. Metabolites by compartment: cytosol 884, extracellular space 185, periplasm 184.
The model file names no subsystems; reactions are grouped by the subsystem or pathway that their identifiers have in BiGG, VMH, KEGG or MetaCyc, so a group may be only a fragment of its pathway.

Subsystems (reactions, genes):
- Exchange and demand reactions: 187, 0
- Transport, Inner Membrane: 141, 107
- Cofactor and Prosthetic Group Biosynthesis: 128, 139
- Nucleotide Salvage Pathway: 113, 85
- Alternate Carbon Metabolism: 112, 132
- Transport: 102, 105
- Cell Envelope Biosynthesis: 95, 45
- Glycerophospholipid metabolism: 89, 25
- Transport, Outer Membrane Porin: 57, 1
- Membrane Lipid Metabolism: 52, 37
- Transport, extracellular: 45, 32
- Arginine and proline metabolism: 41, 48
- Inorganic Ion Transport and Metabolism: 37, 23
- Glycolysis / Gluconeogenesis: 24, 41
- Reactions with no subsystem: 23, 20
- Murein Recycling: 21, 14
- Purine and Pyrimidine Biosynthesis: 21, 28
- Methionine Metabolism: 21, 15
- Tyrosine, Tryptophan, and Phenylalanine Metabolism: 20, 24
- Valine, leucine, and isoleucine metabolism: 19, 27
- Oxidative Phosphorylation: 18, 38
- Histidine metabolism: 17, 23
- Folate Metabolism: 16, 18
- Aromatic Compounds Degradation, B Ketoadipate pathway: 14, 14
- Carbohydrates and related molecules: 14, 10
- Threonine and Lysine Metabolism: 14, 24
- Pyruvate metabolism: 13, 22
- Nitrogen metabolism: 12, 11
- Fatty Acid Metabolism: 12, 8
- Aromatic Compound degradation: 11, 11
- Citric Acid Cycle: 11, 19
- Membrane Metabolism: 11, 8
- Pentose phosphate pathway: 11, 15
- Transport, Outer Membrane: 10, 1
- Glycine and Serine Metabolism: 10, 22
- Cysteine Metabolism: 9, 24
- 4 hydroxyphenylacetate catabolism: 8, 9
- Alanine and Aspartate Metabolism: 8, 12
- Amino acids and related molecules: 8, 7
- Phosphate and sulfur: 8, 1
- Vitamins and Cofactor Biosynthesis: 7, 5
- Redox Metabolism: 7, 9
- Glutamate metabolism: 7, 14
- Anaplerotic Reactions: 7, 9
- Murein Biosynthesis: 7, 3
- Lipids: 6, 7
- Sulfur metabolism: 6, 4
- Lysine metabolism: 6, 8
- Fatty acid activation: 6, 9
- Xylan Metabolism: 6, 3
- Nucleotides and nucleic acids: 5, 2
- Methylglyoxal Metabolism: 5, 12
- Other Amino Acid Metabolism: 5, 6
- Polyprenyl Metabolism: 5, 2
- Central Metabolism: 5, 7
- PHAs Metabolism: 4, 1
- TCA cycle: 4, 7
- Valine, leucine and isoleucine degradation: 4, 4
- Fructose and mannose metabolism: 4, 4
- Galactose metabolism: 4, 3
- Glyoxylate Metabolism: 4, 4
- Glycine, serine, alanine, and threonine metabolism: 4, 5
- NAD Metabolism: 4, 2
- Glycolysis: 3, 2
- Aromatic Acid Breakdown: 3, 5
- Tyrosine metabolism: 3, 4
- Fatty Acid Degradation: 3, 9
- Propanoate metabolism: 3, 10
- Lysine biosynthesis: 3, 2
- Nucleotide Metabolism: 3, 3
- Amino Acid Metabolism: 3, 5
- Starch and sucrose metabolism: 3, 4
- Membrane bioenergetics: 3, 3
- Pyrimidine metabolism: 3, 2
- Glyoxylate and dicarboxylate metabolism: 3, 6
- Glutathione metabolism: 3, 4
- Fatty acid synthesis: 3, 2
- Mannan Metabolism: 3, 1
- Pentose and glucuronate interconversions: 3, 2
- Purine synthesis: 2, 1
- Glycerolipid metabolism: 2, 5
- 1 2 Propanediol Catabolism: 2, 2
- Glycine, serine and threonine metabolism: 2, 4
- Butanoate metabolism: 2, 4
- Riboflavin metabolism: 2, 3
- Putative Transporters: 2, 0
- Glucan Metabolism: 2, 3
- Channel-type facilitator: 2, 2
- Laminarine Metabolism: 2, 3
- Mannitol Metabolism: 2, 1
- Sugar Metabolism: 2, 2
- Biomass and maintenance functions: 2, 3
- Gluconeogenesis: 2, 4
- Respiration: 2, 2
- Cofactor Metabolism: 2, 2
- Benzoate degradation: 1, 3
- Urea cycle and metabolism of amino groups: 1, 1
- Aminosugars metabolism: 1, 1
- Transport of unknown mechanism: 1, 0
- Thiamine metabolism: 1, 1
- IMP Biosynthesis: 1, 3
- Ubiquinone Biosynthesis: 1, 1
- Alternate Carbon and Nitrogen source, Amines and Polyamines Metabolism: 1, 1
- Folate biosynthesis: 1, 0
- UTP/CTP de novo Synthesis: 1, 1
- Phenylacetyl-CoA pathway: 1, 5
- Methane metabolism: 1, 2
- Wood Ljungadhl Pathway: 1, 2
- Photosynthesis: 1, 0
- Respiratory chain: 1, 2
- One carbon pool by folate: 1, 2
- Calvin cycle/Pentose phosphate pathway: 1, 1
- Terpenoid backbone biosynthesis: 1, 1
- Fatty acid elongation: 1, 2
- Inositol phosphate metabolism: 1, 1
- Inositol Metabolism: 1, 1
- Energy Metabolism: 1, 1
- Nicotinate and nicotinamide metabolism: 1, 1
- Purine metabolism: 1, 1
- Other: 1, 0
- Phenylalanine metabolism: 1, 6
- CoA Biosynthesis: 1, 1
- Vitamin B6 metabolism: 1, 2
- Pyridoxine Metabolism: 1, 1
- ATP-driven transport: 1, 3
- Nucleotides: 1, 3
- Secondary transporters: 1, 0
- Glycogen and sucrose metabolism: 1, 1
- Lipopolysaccharide biosynthesis: 1, 0
- Cofactor and Prosthetic Group Metabolism: 1, 4
- Tryptophan metabolism: 1, 4
- Aminosugar metabolism: 1, 2
- Aromatic Compounds Degradation, Toluene Pathway: 1, 0

Biomass reaction Biomass reaction: 0.000215957 10-Formyltetrahydrofolate + 0.497466 L-Alanine + 0.000215957 S-Adenosyl-L-methionine + 0.286451 L-Arginine + 0.233442 L-Asparagine + 0.233442 L-Aspartate + 52.4155 ATP + 0.00504062 Calcium + 0.00504062 Chloride + 0.000557809 Coenzyme A + 9.68419e-05 Co2+ + 0.129292 CTP + 0.000686609 Cu2+ + 0.0886878 L-Cysteine + 0.0253397 DATP + 0.0261638 DCTP + 0.0261638 DGTP + 0.0253397 DTTP + 0.000215957 Flavin adenine dinucleotide oxidized + 0.00650293 Fe2+ + 0.00756142 Fe3+ + 0.254849 L-Glutamine + 0.254849 L-Glutamate + 0.59329 Glycine + 0.208303 GTP + 47.0666 H2O + 0.0917461 L-Histidine + 0.281354 L-Isoleucine + 0.189029 Potassium + 0.436303 L-Leucine + 0.332324 L-Lysine + 0.148832 L-Methionine + 0.00840103 Magnesium + 0.000215957 5,10-Methylenetetrahydrofolate + 0.000669178 Mn2+ + 9.68419e-05 Menaquinol 8 + 0.00177318 Nicotinamide adenine dinucleotide + 0.000432883 Nicotinamide adenine dinucleotide phosphate + 0.179414 L-Phenylalanine + 0.214074 L-Proline + 0.000215957 Pyridoxal 5'-phosphate + 0.000215957 Riboflavin + 0.208977 L-Serine + 0.004201 Sulfate + 0.000215957 5,6,7,8-Tetrahydrofolate + 0.000215957 Thiamine diphosphate + 0.245675 L-Threonine + 0.0550478 L-Tryptophan + 0.133541 L-Tyrosine + 0.0968419 Undecaprenyl-diphospho-N-acetylmuramoyl-(N-acetylglucosamine)-L-ala-D-glu-meso-2,6-diaminopimeloyl-D-ala-D-ala + 0.139553 UTP + 0.409798 L-Valine + 0.000330231 Zinc => 52.2462 ADP + 52.2462 H+ + 52.242 Phosphate + 0.749462 Diphosphate